A KEGG organism pathway
Organism: Vogesella sp. XCS3 (Prokaryotes > Bacteria > Betaproteobacteria > Vogesella)
The steps and any description are KEGG's general ones. This genome's genes are matched to them by orthology.
Only part of this genome's gene assignments is listed here.

## Interactions and regulation (reference wiring, genes placed by orthology)
  Sulfate/Thiosulfate is linked to cysT (relation type not given).
  Orthophosphate is linked to the complex of pstA + pstC + pstS (relation type not given).
  Nitrate/Nitrite/Cyanate is linked to ntrB (relation type not given).
  Taurine is linked to the complex of tauB + tauA (relation type not given).
  L-Glutamate/L-Aspartate is linked to LCH97_13335 [gltI] (relation type not given).
  Fe3+ is linked to the complex of LCH97_00725 [afuB] + LCH97_12715 [afuA] (relation type not given).
  Lipopolysaccharide is linked to the complex of lptB + lptG + lptF (relation type not given).
  Maltose/Maltodextrin is linked to ugpC (relation type not given).
  Betaine/Choline/L-Proline is linked to LCH97_06505 [proX] (relation type not given).
  Galactose oligosaccharide/Cyclomaltodextrin/Maltodextrin is linked to ugpC (relation type not given).
  Melibiose/Raffinose/Isomaltotriose is linked to ugpC (relation type not given).
  Mannitol/D-Sorbitol is linked to ugpC (relation type not given).
  D-Methionine is linked to the complex of LCH97_03395 [metI] + LCH97_03400 [metQ] (relation type not given).
  Urea is linked to the complex of urtE + urtD + urtC + urtB + urtA (relation type not given).
  Sucrose/Maltose/alpha,alpha-Trehalose is linked to ugpC (relation type not given).
  Oligopeptide is linked to the complex of oppF + oppB (relation type not given).
  Dipeptide/Heme/5-Aminolevulinate is linked to LCH97_02535 [dppA] (relation type not given).
  alpha,alpha-Trehalose/Maltose is linked to LCH97_00655 [thuF] (relation type not given).
  Cellobiose is linked to ugpC (relation type not given).
  Chitobiose is linked to LCH97_13870 [chiF] (relation type not given).
  alpha-1,5-L-Arabinobiose/alpha-1,5-L-Arabinotriose/alpha-1,5-L-Arabinotetraose is linked to ugpC (relation type not given).
  Chitobiose is linked to ugpC (relation type not given).
  Phospholipid is linked to the complex of mlaE + mlaD (relation type not given).
  D-Glucose/D-Mannose is linked to ugpC (relation type not given).
  AI-2/D-Ribose/D-Xylose is linked to the complex of rbsC + rbsB/LCH97_15240 [rbsB] (relation type not given).

## Genes
  LCH97_06505: glycine betaine ABC transporter substrate-binding protein [K02002]
  LCH97_00725: iron ABC transporter permease [K02011]
  LCH97_12715: ABC transporter substrate-binding protein [K02012]
  pstC (LCH97_15415): phosphate transport system permease protein [K02037]
  pstA (LCH97_15410): phosphate transport system permease protein [K02038]
  pstS (LCH97_15420): phosphate transport system substrate-binding protein [K02040]
  cysT (LCH97_15120): sulfate/thiosulfate transport system permease protein [K02046]
  mlaE (LCH97_16525): phospholipid/cholesterol/gamma-HCH transport system permease protein [K02066]
  mlaD (LCH97_16520): phospholipid/cholesterol/gamma-HCH transport system substrate-binding protein [K02067]
  LCH97_03395: ABC transporter permease [K02072]
  LCH97_03400: MetQ/NlpA family ABC transporter substrate-binding protein [K02073]
  rbsD (LCH97_10510): D-ribose pyranase [K06726; EC 5.4.99.62]
  lptB (LCH97_17020): lipopolysaccharide export system ATP-binding protein [K06861; EC 7.5.2.5]
  lptF (LCH97_04715): lipopolysaccharide export system permease protein [K07091]
  ftsX (LCH97_10850): cell division transport system permease protein [K09811]
  ftsE (LCH97_10845): cell division transport system ATP-binding protein [K09812]
  LCH97_13335: glutamate/aspartate ABC transporter substrate-binding protein [K10001]
  ugpC (LCH97_11640): multiple sugar transport system ATP-binding protein [K10112; EC 7.5.2.-]
  LCH97_00655: sugar ABC transporter permease [K10237]
  rbsB (LCH97_10495): ribose ABC transporter substrate-binding protein RbsB [K10439]
  LCH97_15240: substrate-binding domain-containing protein [K10439]
  rbsC (LCH97_10500): ribose transport system permease protein [K10440]
  oppF (LCH97_11185): oligopeptide transport system ATP-binding protein [K10823]
  tauB (LCH97_07725): taurine transport system ATP-binding protein [K10831; EC 7.6.2.7]
  lptG (LCH97_04720): lipopolysaccharide export system permease protein [K11720]
  urtA (LCH97_01040): urea transport system substrate-binding protein [K11959]
  urtB (LCH97_01045): urea transport system permease protein [K11960]
  urtC (LCH97_01050): urea transport system permease protein [K11961]
  urtD (LCH97_01055): urea transport system ATP-binding protein [K11962]
  urtE (LCH97_01060): urea transport system ATP-binding protein [K11963]
  LCH97_02535: ABC transporter substrate-binding protein [K12368]
  tauA (LCH97_07720): taurine transport system substrate-binding protein [K15551]
  ntrB (LCH97_02080): nitrate/nitrite transport system permease protein [K15577]
  oppB (LCH97_11200): oligopeptide transport system permease protein [K15581]
  LCH97_13870: sugar ABC transporter permease [K17245]
  LCH97_07710: sulfate ABC transporter substrate-binding protein [K23163]
  LCH97_15110: sulfate ABC transporter substrate-binding protein [K23163]

The pathway described above: ABC transporters - Vogesella sp. XCS3
KEGG pathway vox02010
Class: Environmental Information Processing > Membrane transport

The ATP-binding cassette (ABC) transporters form one of the largest known protein families, and are widespread in bacteria, archaea, and eukaryotes. They couple ATP hydrolysis to active transport of a wide variety of substrates such as ions, sugars, lipids, sterols, peptides, proteins, and drugs. The structure of a prokaryotic ABC transporter usually consists of three components; typically two integral membrane proteins each having six transmembrane segments, two peripheral proteins that bind and hydrolyze ATP, and a periplasmic (or lipoprotein) substrate-binding protein. Many of the genes for the three components form operons as in fact observed in many bacterial and archaeal genomes. On the other hand, in a typical eukaryotic ABC transporter, the membrane spanning protein and the ATP-binding protein are fused, forming a multi-domain protein with the membrane-spanning domain (MSD) and the nucleotide-binding domain (NBD).
